# Protein biosynthesis > translation elongation > eEF2 mRNA-translocation factor activity > regulatory eEF2 diphthamide-modification > diphthine methyl ester synthase (DPH5)

Organism: Medicago truncatula
Source: MapMan bin assignment (PLAZA 5.0)

Genes assigned to this bin (2):
- Medtr3g113750
- Medtr1g107520

Identifier: 17.5.2.2.5
Parent bin: Protein biosynthesis > translation elongation > eEF2 mRNA-translocation factor activity > regulatory eEF2 diphthamide-modification
